Pyruvate metabolism in Enterococcus faecalis ERR2221228
Subsystem of AGORA2 Enterococcus faecalis ERR2221228, a genome-scale metabolic model of Enterococcus faecalis ERR2221228, version 2.01. It holds 17 reactions and 22 genes.

1. acetaldehyde dehydrogenase (acetylating) (ACALD), EC 1.2.1.10
   Acetaldehyde + CoA + NAD+ <=> Acetyl-CoA + H+ + NADH  (cytosol)
   Genes: ERR2221228.contigs.RAST.CDS.942 or ERR2221228.contigs.RAST.CDS.2609
   MetaNetX MNXR353

2. Acetyl-CoA:carbon-dioxide ligase (ADP-forming) (ACCOACL), EC 6.4.1.2
   Acetyl-CoA + Carboxybiotin-carboxyl-carrier protein => Holocarboxylase (biotin covalent bound to Lys residue of apoC) + Malonyl-CoA  (cytosol)
   Genes: ERR2221228.contigs.RAST.CDS.296 and ERR2221228.contigs.RAST.CDS.295
   MetaNetX MNXR48676

3. Pyruvate-flavodoxin oxidoreductase (EC 1.2.7.-) (POR4), EC 1.2.7.1
   Acetyl-CoA + CO2 + Reduced ferredoxin <=> CoA + Oxidized ferredoxin + H+ + Pyruvate  (cytosol)
   Genes: ERR2221228.contigs.RAST.CDS.2661 or ERR2221228.contigs.RAST.CDS.2077
   MetaNetX MNXR84837

4. pyruvate formate lyase (PFL), EC 2.3.1.54
   CoA + Pyruvate => Acetyl-CoA + Formate  (cytosol)
   Genes: ERR2221228.contigs.RAST.CDS.2598 or ERR2221228.contigs.RAST.CDS.2597
   MetaNetX MNXR4175

5. phosphotransacetylase (PTAr), EC 2.3.1.8
   Acetyl-CoA + phosphate <=> Acetyl phosphate + CoA  (cytosol)
   Genes: ERR2221228.contigs.RAST.CDS.210
   MetaNetX MNXR4502

6. acetate kinase (ACKr), EC 2.7.2.1
   Acetate + ATP <=> Acetyl phosphate + ADP  (cytosol)
   Genes: ERR2221228.contigs.RAST.CDS.1975
   MetaNetX MNXR390

7. alcohol dehydrogenase (glycerol) (ALCD19), EC 1.1.1.1
   D-Glyceraldehyde + H+ + NADH <=> Glycerol + NAD+  (cytosol)
   Genes: ERR2221228.contigs.RAST.CDS.2618 or ERR2221228.contigs.RAST.CDS.942
   MetaNetX MNXR68334

8. alcohol dehydrogenase (butanol) (ALCD4), EC 1.1.1.-
   butanol + NAD+ <=> Butanal + H+ + NADH  (cytosol)
   Genes: unknown gene and ERR2221228.contigs.RAST.CDS.1835
   MetaNetX MNXR15352

9. Dihydroxyacetone phosphotransferase (DHAPT), EC 2.7.1.121
   glycerone + Phosphoenolpyruvate => Dihydroxyacetone phosphate + Pyruvate  (cytosol)
   Genes: ERR2221228.contigs.RAST.CDS.1088 or ERR2221228.contigs.RAST.CDS.1088 or ERR2221228.contigs.RAST.CDS.1086 or ERR2221228.contigs.RAST.CDS.1087
   MetaNetX MNXR1539

10. Methylglyoxal Synthase (MGSA), EC 4.2.3.3
   Dihydroxyacetone phosphate => methylglyoxal + phosphate  (cytosol)
   Genes: ERR2221228.contigs.RAST.CDS.220
   Rhea 17940; KEGG R01016; MetaNetX MNXR101551

11. Lactoylglutathione Lyase (LGTHL), EC 4.4.1.5
   Reduced glutathione + methylglyoxal => (R)-S-lactoylglutathionate(1-)  (cytosol)
   Genes: ERR2221228.contigs.RAST.CDS.1510
   Rhea 19072; KEGG R02530; MetaNetX MNXR100355

12. Hydroxyacylglutathione Hydrolase (GLYOX), EC 3.1.2.6
   H2O + (R)-S-lactoylglutathionate(1-) => Reduced glutathione + H+ + D-lactate  (cytosol)
   Genes: ERR2221228.contigs.RAST.CDS.2738
   Rhea 25248; KEGG R01736; MetaNetX MNXR100353

13. Lactaldehyde Dehydrogenase (LCADi), EC 1.2.1.22
   H2O + (S)-lactaldehyde + NAD+ => 2 H+ + L-lactate + NADH  (cytosol)
   Genes: ERR2221228.contigs.RAST.CDS.1778
   Rhea 14280; KEGG R01446; MetaNetX MNXR101018

14. L-Lactate dehydrogenase, irreversible (L_LACD)
   2 Ferricytochrome c + L-lactate => 2 Ferrocytochrome C + 2 H+ + Pyruvate  (cytosol)
   Genes: ERR2221228.contigs.RAST.CDS.643 or ERR2221228.contigs.RAST.CDS.1777

15. L-Lactate dehydrogenase (ubiquinone) (L_LACD2), EC 1.1.2.3
   L-lactate + Ubiquinone-8 => Pyruvate + Ubiquinol-8  (cytosol)
   Genes: ERR2221228.contigs.RAST.CDS.1777 or ERR2221228.contigs.RAST.CDS.643
   MetaNetX MNXR55668

16. L-Lactate dehydrogenase (menaquinone) (L_LACD3), EC 1.1.2.3
   L-lactate + Menaquinone 8 => Menaquinol 8 + Pyruvate  (cytosol)
   Genes: ERR2221228.contigs.RAST.CDS.643 or ERR2221228.contigs.RAST.CDS.1777
   MetaNetX MNXR69304

17. Malic Enzyme (NADP) (ME2), EC 1.1.1.40
   L-malate + NADP+ => CO2 + NADPH + Pyruvate  (cytosol)
   Genes: ERR2221228.contigs.RAST.CDS.1449
   Rhea 18256; KEGG R00216; MetaNetX MNXR101443

Genes: ERR2221228.contigs.RAST.CDS.942, ERR2221228.contigs.RAST.CDS.2609, ERR2221228.contigs.RAST.CDS.296, ERR2221228.contigs.RAST.CDS.295, ERR2221228.contigs.RAST.CDS.1975, ERR2221228.contigs.RAST.CDS.2618, ERR2221228.contigs.RAST.CDS.1835, ERR2221228.contigs.RAST.CDS.1088, ERR2221228.contigs.RAST.CDS.1086, ERR2221228.contigs.RAST.CDS.1087, ERR2221228.contigs.RAST.CDS.2738, ERR2221228.contigs.RAST.CDS.1778, ERR2221228.contigs.RAST.CDS.1510, ERR2221228.contigs.RAST.CDS.643, ERR2221228.contigs.RAST.CDS.1777, ERR2221228.contigs.RAST.CDS.1449, ERR2221228.contigs.RAST.CDS.220, ERR2221228.contigs.RAST.CDS.2598, ERR2221228.contigs.RAST.CDS.2597, ERR2221228.contigs.RAST.CDS.2661, ERR2221228.contigs.RAST.CDS.2077, ERR2221228.contigs.RAST.CDS.210